Glycogen biosynthesis in Lactobacillus helveticus CIRM-BIA 953

Class: Glycan biosynthesis. Proteins placed by automatic annotation (unreviewed entries).

Member: glucose-1-phosphate adenylyltransferase (EC 2.7.7.27). Genes: glgC (LHCIRMBIA953_00375, U4QNB1)
  alpha-D-glucose 1-phosphate + ATP + H(+) = ADP-alpha-D-glucose + diphosphate [RHEA:12120]
Member: starch synthase (EC 2.4.1.21). Genes: glgA (LHCIRMBIA953_00373, U4QEY0)
  [(1->4)-alpha-D-glucosyl](n) + ADP-alpha-D-glucose = [(1->4)-alpha-D-glucosyl](n+1) + ADP + H(+) [RHEA:18189]
Other members. Genes: glgB (LHCIRMBIA953_00376, U4QIJ1)
